Organism: Nocardia colli. Proteins placed by automatic annotation (unreviewed entries).

Sub-pathway: N-formimidoyl-L-glutamate from L-histidine
Step 1 of 3: histidine ammonia-lyase (EC 4.3.1.3). Genes: hutH (F3087_37765, A0A5N0E0M3)
  L-histidine = trans-urocanate + NH4(+) [RHEA:21232]
Step 2 of 3: urocanate hydratase (EC 4.2.1.49). Genes: hutU (F3087_37770, A0A5N0E1U8)
  4-imidazolone-5-propanoate = trans-urocanate + H2O [RHEA:13101]
Step 3 of 3: imidazolonepropionase (EC 3.5.2.7). Genes: hutI (F3087_37785, A0A5N0E3Z7)
  4-imidazolone-5-propanoate + H2O = N-formimidoyl-L-glutamate [RHEA:23660]

Pathway: L-histidine degradation into L-glutamate (amino-acid degradation) in Nocardia colli.
